Fe-Mo cofactor biosynthesis in Rhodobacter ferrooxidans

Class: Cofactor biosynthesis. Proteins placed by automatic annotation (unreviewed entries).

Other members. Genes: Rsw2DRAFT_1658 (C8S0T0), Rsw2DRAFT_1659 (C8S0T1), Rsw2DRAFT_1668 (C8S0U0)
